A KEGG organism pathway
Organism: Pediococcus claussenii (Prokaryotes > Bacteria > Bacilli > Pediococcus)
Derived from the reference map by orthology, which does not show that the pathway is active here.

Reaction sequence 1:
Step 1: alpha-D-Glucose => alpha-D-Glucose 6-phosphate. ATP + alpha-D-Glucose <=> ADP + alpha-D-Glucose 6-phosphate (R01786, EC 2.7.1.2). Catalysed by glucokinase: glcK (PECL_1101).
Step 2: alpha-D-Glucose 6-phosphate <=> D-Fructose 6-phosphate (R13199, EC 5.3.1.9). Catalysed by glucose-6-phosphate isomerase: pgi (PECL_628).
Step 3: D-Fructose 6-phosphate => D-Fructose 1,6-bisphosphate. ATP + D-Fructose 6-phosphate <=> ADP + D-Fructose 1,6-bisphosphate (R00756, EC 2.7.1.11). Catalysed by 6-phosphofructokinase 1: pfkA (PECL_893).
Step 4: D-Fructose 1,6-bisphosphate <=> Glycerone phosphate + D-Glyceraldehyde 3-phosphate (R01068, EC 4.1.2.13). Catalysed by fructose-bisphosphate aldolase, class II: fba (PECL_615).
Step 5: Glycerone phosphate <=> D-Glyceraldehyde 3-phosphate. D-Glyceraldehyde 3-phosphate <=> Glycerone phosphate (R01015, EC 5.3.1.1). Catalysed by triosephosphate isomerase (TIM): tpiA (PECL_550).
Step 6: D-Glyceraldehyde 3-phosphate <=> 3-Phospho-D-glyceroyl phosphate. D-Glyceraldehyde 3-phosphate + Orthophosphate + NAD+ <=> 3-Phospho-D-glyceroyl phosphate + NADH + H+ (R01061, EC 1.2.1.12). Catalysed by glyceraldehyde 3-phosphate dehydrogenase (phosphorylating): gap (PECL_548).
Step 7: 3-Phospho-D-glyceroyl phosphate <=> 3-Phospho-D-glycerate. ATP + 3-Phospho-D-glycerate <=> ADP + 3-Phospho-D-glyceroyl phosphate (R01512, EC 2.7.2.3). Catalysed by phosphoglycerate kinase: pgk (PECL_549).
Step 8: 3-Phospho-D-glycerate <=> 2-Phospho-D-glycerate. 2-Phospho-D-glycerate <=> 3-Phospho-D-glycerate (R01518, EC 5.4.2.11). Catalysed by 2,3-bisphosphoglycerate-dependent phosphoglycerate mutase: gpmA (PECL_1636), PECL_369.
Step 9: 2-Phospho-D-glycerate <=> Phosphoenolpyruvate. 2-Phospho-D-glycerate <=> Phosphoenolpyruvate + H2O (R00658, EC 4.2.1.11). Catalysed by enolase 1/2/3: eno (PECL_1516), eno (PECL_551).
Step 10: Phosphoenolpyruvate => Pyruvate. ATP + Pyruvate <=> ADP + Phosphoenolpyruvate (R00200, EC 2.7.1.40). Catalysed by pyruvate kinase: pyk (PECL_894).

Further reactions:
- alpha-D-Glucose <=> beta-D-Glucose (R01602, EC 5.1.3.3). Catalysed by aldose 1-epimerase: PECL_1502.
- beta-D-Glucose => beta-D-Glucose 6-phosphate. ATP + beta-D-Glucose <=> ADP + beta-D-Glucose 6-phosphate (R01600, EC 2.7.1.2). Catalysed by glucokinase: glcK.
- alpha-D-Glucose 6-phosphate <=> beta-D-Glucose 6-phosphate (R02739, EC 5.3.1.9). Catalysed by glucose-6-phosphate isomerase: pgi.
- alpha-D-Glucose 6-phosphate <=> beta-D-Fructose 6-phosphate (R02740, EC 5.3.1.9). Catalysed by glucose-6-phosphate isomerase: pgi.
- (S)-Lactate <=> Pyruvate. (S)-Lactate + NAD+ <=> Pyruvate + NADH + H+ (R00703, EC 1.1.1.27). Catalysed by L-lactate dehydrogenase: PECL_1586, PECL_235.
- Ethanol <=> Acetaldehyde. Ethanol + NAD+ <=> Acetaldehyde + NADH + H+ (R00754, EC 1.1.1.1). Catalysed by acetaldehyde dehydrogenase / alcohol dehydrogenase: PECL_451.
- D-Glucose 1-phosphate <=> alpha-D-Glucose 6-phosphate (R00959, EC 5.4.2.2). Catalysed by phosphoglucomutase: PECL_538.
- Salicin 6-phosphate => beta-D-Glucose 6-phosphate. Salicin 6-phosphate + H2O <=> Salicyl alcohol + beta-D-Glucose 6-phosphate (R05134, EC 3.2.1.86). Catalysed by 6-phospho-beta-glucosidase: pbg1 (PECL_141), PECL_1438, bglH (PECL_1521), bgl (PECL_1804).
- Arbutin 6-phosphate => beta-D-Glucose 6-phosphate. Arbutin 6-phosphate + H2O <=> Hydroquinone + beta-D-Glucose 6-phosphate (R05133, EC 3.2.1.86). Catalysed by 6-phospho-beta-glucosidase: pbg1, PECL_1438, bglH, bgl.

Compounds on the reference map, across all species:
Pyruvate; Acetyl-CoA; D-Glucose; Acetate; Oxaloacetate; Thiamin diphosphate; Phosphoenolpyruvate; Acetaldehyde; D-Fructose 6-phosphate; D-Glucose 1-phosphate; Glycerone phosphate; D-Glyceraldehyde 3-phosphate; (S)-Lactate; 3-Phospho-D-glycerate; beta-D-Glucose; 3-Phospho-D-glyceroyl phosphate; alpha-D-Glucose; D-Fructose 1,6-bisphosphate; Ethanol; 2-Phospho-D-glycerate; alpha-D-Glucose 6-phosphate; 2,3-Bisphospho-D-glycerate; beta-D-Glucose 6-phosphate; Salicin; 2-(alpha-Hydroxyethyl)thiamine diphosphate; Arbutin; Arbutin 6-phosphate; Salicin 6-phosphate; Enzyme N6-(lipoyl)lysine; Enzyme N6-(dihydrolipoyl)lysine; [Dihydrolipoyllysine-residue acetyltransferase] S-acetyldihydrolipoyllysine

This pathway is Glycolysis / Gluconeogenesis - Pediococcus claussenii.
KEGG pathway pce00010
Class: Metabolism > Carbohydrate metabolism

Glycolysis is the process of converting glucose into pyruvate and generating small amounts of ATP (energy) and NADH (reducing power). It is a central pathway that produces important precursor metabolites: six-carbon compounds of glucose-6P and fructose-6P and three-carbon compounds of glycerone-P, glyceraldehyde-3P, glycerate-3P, phosphoenolpyruvate, and pyruvate. Acetyl-CoA, another important precursor metabolite, is produced by oxidative decarboxylation of pyruvate. When the enzyme genes of this pathway are examined in completely sequenced genomes, the reaction steps of three-carbon compounds from glycerone-P to pyruvate form a conserved core module, which is found in almost all organisms and which sometimes contains operon structures in bacterial genomes. Gluconeogenesis is a synthesis pathway of glucose from noncarbohydrate precursors. It is essentially a reversal of glycolysis with minor variations of alternative paths.

Modules complete in this genome:
- Glycolysis, core module involving three-carbon compounds (M00002)
- Glycolysis (Embden-Meyerhof pathway), glucose => pyruvate (M00001)

Related pathways:
- Pentose phosphate pathway; Starch and sucrose metabolism; Pyruvate metabolism; Propanoate metabolism; Carbon fixation by Calvin cycle
